L-arginine biosynthesis in Halobiforma nitratireducens JCM 10879

Class: Amino-acid biosynthesis. Proteins placed by automatic annotation (unreviewed entries).

Sub-pathway: carbamoyl phosphate from bicarbonate
Step 1 of 1: carbamoyl-phosphate synthase (glutamine-hydrolyzing) (EC 6.3.5.5). Genes: carA (C446_09875, M0M1S3)
  hydrogencarbonate + L-glutamine + 2 ATP + H2O = carbamoyl phosphate + L-glutamate + 2 ADP + phosphate + 2 H(+) [RHEA:18633]
  L-glutamine + H2O = L-glutamate + NH4(+) [RHEA:15889]
Step 1 of 1: carbamoyl-phosphate synthase (glutamine-hydrolyzing) (EC 6.3.5.5); carbamoyl-phosphate synthase (ammonia) (EC 6.3.4.16). Genes: carB (C446_02857, M0MJN4)
  hydrogencarbonate + L-glutamine + 2 ATP + H2O = carbamoyl phosphate + L-glutamate + 2 ADP + phosphate + 2 H(+) [RHEA:18633]
  hydrogencarbonate + NH4(+) + 2 ATP = carbamoyl phosphate + 2 ADP + phosphate + 2 H(+) [RHEA:18029]

Sub-pathway: L-arginine from L-ornithine and carbamoyl phosphate
Step 2 of 3: argininosuccinate synthase (EC 6.3.4.5). Genes: argG (C446_06835, M0M4Y4)
  L-citrulline + L-aspartate + ATP = 2-(N(omega)-L-arginino)succinate + AMP + diphosphate + H(+) [RHEA:10932]
Step 3 of 3: argininosuccinate lyase (EC 4.3.2.1). Genes: argH (C446_06840, M0M645)
  2-(N(omega)-L-arginino)succinate = fumarate + L-arginine [RHEA:24020]

Not placed at a step:
Member: [amino-group carrier protein]-L-2-aminoadipate 6-kinase (EC 2.7.2.17); [amino-group carrier protein]-L-glutamate 6-kinase (EC 2.7.2.19). Genes: lysZ (C446_06860, M0M4Z0)
  [amino-group carrier protein]-C-terminal-N-(1,4-dicarboxybutan-1-yl)-L-glutamine + ATP = [amino-group carrier protein]-C-terminal-N-(1-carboxy-5-phosphooxy-5-oxopentan-1-yl)-L-glutamine + ADP [RHEA:41944]
  [amino-group carrier protein]-C-terminal-gamma-(L-glutamyl)-L-glutamate + ATP = [amino-group carrier protein]-C-terminal-gamma-(5-phospho-L-glutamyl)-L-glutamate + ADP [RHEA:52632]
Member: [amino-group carrier protein]-5-phospho-L-glutamate reductase (EC 1.2.1.106); [amino-group carrier protein]-6-phospho-L-2-aminoadipate reductase (EC 1.2.1.103). Genes: argC (C446_06855, M0M588)
  [amino-group carrier protein]-C-terminal-gamma-(L-glutamyl-5-semialdehyde)-L-glutamate + phosphate + NADP(+) = [amino-group carrier protein]-C-terminal-gamma-(5-phospho-L-glutamyl)-L-glutamate + NADPH + H(+) [RHEA:52668]
  [amino-group carrier protein]-C-terminal-N-(1-carboxy-5-oxopentan-1-yl)-L-glutamine + phosphate + NADP(+) = [amino-group carrier protein]-C-terminal-N-(1-carboxy-5-phosphooxy-5-oxopentan-1-yl)-L-glutamine + NADPH + H(+) [RHEA:41948]
Member: [amino group carrier protein]-ornithine hydrolase (EC 3.5.1.132); [amino group carrier protein]-lysine hydrolase (EC 3.5.1.130). Genes: lysK (C446_06870, M0M8D8)
  [amino-group carrier protein]-C-terminal-gamma-(L-ornithyl)-L-glutamate + H2O = [amino-group carrier protein]-C-terminal-L-glutamate + L-ornithine [RHEA:52676]
  [amino-group carrier protein]-C-terminal-gamma-(L-lysyl)-L-glutamate + H2O = [amino-group carrier protein]-C-terminal-L-glutamate + L-lysine [RHEA:48684]
